MapMan bin: Protein homeostasis > ubiquitin-proteasome system > membrane-associated protein degradation > ER-associated protein degradation (ERAD) > delivery to proteasome > ubiquitin-proteasome shuttle factor (DSK2)
Species: Zea mays
Database: MapMan bin assignment (MapMan store resource 537)
Identifier: 19.2.4.2.4.3
Parent bin: Protein homeostasis > ubiquitin-proteasome system > membrane-associated protein degradation > ER-associated protein degradation (ERAD) > delivery to proteasome

Genes assigned to this bin (4):
LOC100383383 LOC100283983 LOC100282238 LOC100382017
